# Bostr.2570s0301 targets

Organism: Boechera stricta
Source: PlantRegMap
Method: promoter scan with the factor's binding motif, no further support

Genes with the motif in their promoter (214):
Bostr.0124s0125, Bostr.0124s0189, Bostr.0556s0013, Bostr.0556s0250, Bostr.0556s0288, Bostr.0556s0609, Bostr.0556s0796, Bostr.0568s0060, Bostr.0568s0061, Bostr.0568s0133, Bostr.0568s0138, Bostr.0568s0323, Bostr.0568s0404, Bostr.0568s0500, Bostr.0568s0510, Bostr.0597s0003, Bostr.0597s0102, Bostr.0597s0196, Bostr.0597s0199, Bostr.0697s0128, Bostr.0697s0131, Bostr.10040s0143, Bostr.10058s0026, Bostr.10064s0067, Bostr.10199s0013,
Bostr.10199s0100, Bostr.10199s0120, Bostr.10273s0180, Bostr.10273s0263, Bostr.10273s0374, Bostr.10689s0066, Bostr.10689s0084, Bostr.12302s0016, Bostr.12302s0048, Bostr.12302s0060, Bostr.12645s0025, Bostr.12659s0003, Bostr.12659s0332, Bostr.13129s0019, Bostr.13129s0399, Bostr.13129s0496, Bostr.13158s0021, Bostr.13158s0190, Bostr.13158s0248, Bostr.13158s0344, Bostr.13404s0069, Bostr.13404s0075, Bostr.13671s0077, Bostr.13671s0089, Bostr.13671s0255,
Bostr.13671s0337, Bostr.13671s0338, Bostr.13671s0347, Bostr.13671s0455, Bostr.14419s0030, Bostr.1460s0034, Bostr.15654s0073, Bostr.15697s0067, Bostr.15697s0368, Bostr.15697s0471, Bostr.15774s0120, Bostr.15774s0282, Bostr.16335s0036, Bostr.17016s0014, Bostr.18351s0023, Bostr.18351s0037, Bostr.18351s0060, Bostr.18351s0082, Bostr.18351s0129, Bostr.18351s0188, Bostr.18351s0365, Bostr.18473s0080, Bostr.18473s0123, Bostr.18473s0383, Bostr.19424s0079,
Bostr.19424s0136, Bostr.19424s0137, Bostr.19424s0233, Bostr.19424s0383, Bostr.19424s0682, Bostr.19424s0771, Bostr.19424s0772, Bostr.1964s0001, Bostr.20129s0468, Bostr.2021s0005, Bostr.2021s0006, Bostr.2021s0127, Bostr.20505s0155, Bostr.20505s0171, Bostr.20903s0027, Bostr.20903s0133, Bostr.20903s0150, Bostr.20903s0152, Bostr.2128s0098, Bostr.2199s0031, Bostr.22157s0096, Bostr.22252s0040, Bostr.22252s0041, Bostr.22252s0044, Bostr.22252s0085,
Bostr.22252s0086, Bostr.22252s0213, Bostr.23794s0025, Bostr.23794s0405, Bostr.23794s0872, Bostr.2385s0002, Bostr.2392s0006, Bostr.2392s0008, Bostr.23997s0002, Bostr.23997s0017, Bostr.24399s0023, Bostr.24513s0068, Bostr.24513s0082, Bostr.25219s0004, Bostr.25219s0089, Bostr.25219s0097, Bostr.25219s0168, Bostr.25219s0169, Bostr.25219s0375, Bostr.25219s0455, Bostr.25219s0551, Bostr.25494s0016, Bostr.25542s0058, Bostr.25542s0133, Bostr.2570s0186,
Bostr.2570s0275, Bostr.2570s0291, Bostr.2570s0347, Bostr.25993s0257, Bostr.25993s0451, Bostr.26527s0013, Bostr.26527s0262, Bostr.26527s0321, Bostr.26527s0359, Bostr.26527s0443, Bostr.26675s0205, Bostr.26833s0349, Bostr.26833s0562, Bostr.26959s0041, Bostr.26959s0043, Bostr.26959s0148, Bostr.26959s0189, Bostr.26959s0201, Bostr.26959s0207, Bostr.26959s0365, Bostr.26959s0430, Bostr.27895s0027, Bostr.27991s0042, Bostr.28243s0065, Bostr.28574s0001,
Bostr.28625s0036, Bostr.28625s0069, Bostr.28625s0170, Bostr.28625s0276, Bostr.28625s0323, Bostr.2902s0133, Bostr.2902s0134, Bostr.2902s0268, Bostr.2902s0329, Bostr.2902s0369, Bostr.29044s0103, Bostr.29223s0073, Bostr.29223s0104, Bostr.29827s0128, Bostr.29827s0129, Bostr.30057s0063, Bostr.30275s0008, Bostr.30275s0232, Bostr.3148s0122, Bostr.3148s0234, Bostr.3288s0070, Bostr.3288s0155, Bostr.3359s0083, Bostr.3359s0116, Bostr.3979s0001,
Bostr.4824s0014, Bostr.4824s0042, Bostr.5022s0128, Bostr.5022s0156, Bostr.5325s0142, Bostr.5325s0143, Bostr.5643s0001, Bostr.5763s0004, Bostr.6758s0083, Bostr.6864s0106, Bostr.6864s0107, Bostr.6864s0114, Bostr.6864s0127, Bostr.6922s0001, Bostr.7128s0026, Bostr.7128s0122, Bostr.7128s0363, Bostr.7128s0365, Bostr.7128s0528, Bostr.7200s0033, Bostr.7200s0148, Bostr.7305s0041, Bostr.7365s0030, Bostr.7365s0031, Bostr.7867s0171,
Bostr.7867s0359, Bostr.7867s0426, Bostr.7867s0662, Bostr.7867s1263, Bostr.7867s1347, Bostr.7867s1525, Bostr.7903s0053, Bostr.7903s0094, Bostr.7903s0111, Bostr.8169s0048, Bostr.8705s0008, Bostr.8819s0148, Bostr.9345s0068, Bostr.9638s0017
